# Nitrotoluene degradation - Sulfuritalea hydrogenivorans
KEGG pathway shd00633
Organism: Sulfuritalea hydrogenivorans (Prokaryotes > Bacteria > Betaproteobacteria > Sulfuritalea)
Projected from a reference pathway through KEGG orthologs, so not all of it need apply to this organism.
Class: Metabolism > Xenobiotics biodegradation and metabolism

## Reactions
* Trinitrotoluene => 4-Hydroxylamino-2,6-dinitrotoluene. Trinitrotoluene + 2 NADPH + 2 H+ <=> 4-Hydroxylamino-2,6-dinitrotoluene + 2 NADP+ + H2O (R08014, EC 1.-.-.-). Catalysed by N-ethylmaleimide reductase: SUTH_03427.
* 2,4-Diamino-6-nitrotoluene <=> 2,4-Diamino-6-hydroxylaminotoluene (R08034, EC 1.12.99.6, 1.2.7.1). Catalysed by pyruvate ferredoxin oxidoreductase alpha subunit: SUTH_02970; pyruvate ferredoxin oxidoreductase beta subunit: SUTH_02971; hydrogenase large subunit: SUTH_02031; hydrogenase small subunit: SUTH_02034; uptake hydrogenase small subunit: SUTH_02018; uptake hydrogenase large subunit: SUTH_02017, SUTH_02014.
* 2,4-Diamino-6-hydroxylaminotoluene <=> 2,4,6-Triaminotoluene (R08035, EC 1.8.1.22). Catalysed by dissimilatory sulfite reductase alpha subunit: dsrA (SUTH_01444); dissimilatory sulfite reductase beta subunit: dsrB (SUTH_01443); dissimilatory sulfite reductase flavoprotein subunit: dsrL (SUTH_01436).
* Trinitrotoluene => 4-Hydroxylamino-2,6-dinitrotoluene. Trinitrotoluene + 2 NADH + 2 H+ <=> 4-Hydroxylamino-2,6-dinitrotoluene + 2 NAD+ + H2O (R08017, EC 1.-.-.-). Catalysed by N-ethylmaleimide reductase: SUTH_03427.
* Trinitrotoluene => 2-Hydroxylamino-4,6-dinitrotoluene. Trinitrotoluene + 2 NADH + 2 H+ <=> 2-Hydroxylamino-4,6-dinitrotoluene + 2 NAD+ + H2O (R08042, EC 1.-.-.-). Catalysed by N-ethylmaleimide reductase: SUTH_03427.
